Purine salvage in [Phormidium] sp. ETS-05

Genome GCF_016446395.1 (Cyanobacteriota); 3 of 5 orthologous groups present.

- XapA, Purine nucleoside phosphorylase (COG0005; EC 2.4.2.1): HEQ85_RS12400 (WP_199249914.1, 292 aa)
  (1) a purine D-ribonucleoside + phosphate = a purine nucleobase + alpha-D-ribose 1-phosphate. (2) a purine 2'-deoxy-D-ribonucleoside + phosphate = a purine nucleobase + 2-deoxy-alpha-D-ribose 1-phosphate
- Apt, Adenine/guanine phosphoribosyltransferases (COG0503; EC 2.4.2.7): HEQ85_RS02015 (WP_199250131.1, 170 aa)
  AMP + diphosphate = 5-phospho-alpha-D-ribose 1-diphosphate + adenine
- Hpt1, Hypoxanthine phosphoribosyltransferase (COG2236; EC  2.4.2.8;EC 2.4.2.22): HEQ85_RS21240 (WP_199246539.1, 175 aa)
  IMP + diphosphate = hypoxanthine + 5-phospho-alpha-D-ribose 1-diphosphate; XMP + diphosphate = xanthine + 5-phospho-alpha-D-ribose 1-diphosphate
Not found in this genome: DeoD (COG0813), HptA (COG0634)
